sjapgem S.japonica carotenoid curated: chlorophyll cycle
Organism: Saccharina japonica
4 reactions and 10 genes.

- chlorophyllide b + phytyl diphosphate + 2 H+ => chlorophyll b + diphosphate in the cytosol. chlorophyllide-b:phytyl-diphosphate phytyltransferase, encoded by SJ07213.
- chlorophyllide a + oxygen + NADPH + H+ => 71-hydroxychlorophyllide a + H2O + NADP+ in the cytosol. chlorophyllide-a monooxygenase, encoded by (SJ15075) or (SJ08869) or (SJ00278) or (SJ07178) or (SJ16078) or (SJ22311) or (SJ22309) or (SJ17313) or (SJ04336).
- H+ + 71-hydroxychlorophyllide a + oxygen + NADPH => H2O + NADP+ + 71-dihydroxychlorophyllide a in the cytosol. 71-hydroxychlorophyllide a monooxygenase, encoded by (SJ15075) or (SJ08869) or (SJ00278) or (SJ07178) or (SJ16078) or (SJ22311) or (SJ22309) or (SJ17313) or (SJ04336).
- phytyl diphosphate + chlorophyllide a + H+ <=> chlorophyll a + diphosphate in the cytosol. chlorophyll synthetase, encoded by SJ07213.

Genes: SJ07213, SJ15075, SJ08869, SJ00278, SJ07178, SJ16078, SJ22311, SJ22309, SJ17313, SJ04336